Wnt signaling in kidney disease
Sus scrofa pathway, WikiPathways WP4150
This pathway was inferred from Mus musculus pathway WP3857 (rev 90797)] with a 100.0% conversion rate.
Classified as: Wnt signaling, the planar cell polarity pathway; signaling pathway; kidney disease; Wnt signaling pathway; disease pathway

This pathway is modeled after Figure 5 of the article "Glomerulocystic kidney disease" (Bissler, et al. 2010). The gene product Wnt signals two different paths titled canonical and non-canonical. The non-canonical path is mediated by the membrane bound protein Disheveled (Dvl) which then controls the planar cell Polarity. The canonical path on the other hand is mediated by the cytoplasmic protein Disheveled (Dvl) and then is effected through b-catenin transcription. The complex of Nphp2 and Nphp3 seem to help facilitate the process by controlling the Wnt signaling.  Bergmann, et al. (2008) showed that Nphp3 deficiency in Xenopus resulted to planar cell polarity defects.

Proteins on this pathway have targeted assays available via the CPTAC Assay Portal.

Steps of the pathway:
- (WNT1, WNT10A, WNT10B, WNT7A, WNT16, WNT6, WNT5A, WNT2B, WNT11, WNT4, WNT3A, WNT5B, WNT9B, WNT2, WNT3, WNT7B) -> (FZD1, FZD8, FZD4, FZD2, FZD7, FZD9, FZD5, FZD6, FZD3)
- (WNT1, WNT10A, WNT10B, WNT7A, WNT16, WNT6, WNT5A, WNT2B, WNT11, WNT4, WNT3A, WNT5B, WNT9B, WNT2, WNT3, WNT7B) -> (LRP5, LRP6, FZD1, FZD8, FZD4, FZD2, FZD7, FZD9, FZD5, FZD6, FZD3)
- (FZD1, FZD8, FZD4, FZD2, FZD7, FZD9, FZD5, FZD6, FZD3) -> (DVL2, DVL3, DVL1)
- (DVL2, DVL3, DVL1) -> Calcium
- (DVL2, DVL3, DVL1) -> (MAPK9, MAPK10, MAPK8)
- (DVL2, DVL3, DVL1) -> RHOA
- Calcium -> Cytoskeleton / planar cell polarity
- (MAPK9, MAPK10, MAPK8) -> Cytoskeleton / planar cell polarity
- RHOA -> Cytoskeleton / planar cell polarity
- (LRP5, LRP6, FZD1, FZD8, FZD4, FZD2, FZD7, FZD9, FZD5, FZD6, FZD3) -> (DVL2, DVL3, DVL1)
- (DVL2, DVL3, DVL1) -> CTNNB1
- CTNNB1 -> Transcription [nucleus]
- NPHP3:INVS complex -| (DVL2, DVL3, DVL1)
- NPHP3:INVS complex -| (DVL2, DVL3, DVL1) (dashed line; Proposed Inhibition)

Gene products (37): NPHP3, RHOA, CTNNB1, INVS, LRP5, LRP6, WNT1, WNT10A, WNT10B, WNT7A, WNT16, WNT6, WNT5A, WNT2B, WNT11, WNT4, WNT3A, WNT5B, WNT9B, WNT2, WNT3, WNT7B, FZD1, FZD8, FZD4, FZD2, FZD7, FZD9, FZD5, FZD6, FZD3, DVL2, DVL3, DVL1, MAPK9, MAPK10, MAPK8

Small molecules: Calcium

Diagram labels: Non-canonical; Canonical; Cytoplasmic disheveled; Membrane-bound disheveled
References:
- Bergmann C et al. (2008) Loss of nephrocystin-3 function can cause embryonic lethality, Meckel-Gruber-like syndrome, situs inversus, and renal-hepatic-pancreatic dysplasia. Am J Hum Genet. PMID 18371931
- Bissler JJ et al. (2010) Glomerulocystic kidney disease. Pediatr Nephrol. PMID 20091054